Chromatin organisation > nucleosome remodeling > ISWI chromatin remodeling complexes > ISWI-CDM complex > component MSI3
Vanilla planifolia, MapMan bin assignment (PLAZA 5.0)

Identifier: 12.4.2.2.2
Parent bin: Chromatin organisation > nucleosome remodeling > ISWI chromatin remodeling complexes > ISWI-CDM complex

Genes assigned to this bin (1):
- HPP92_002480
